glycolipid desaturation

Organism: Volvox carteri
Source: VcarteriCyc enzyme list, placed on PMN pathways by enzyme name (computationally predicted pathway/genome database)

Identifier: PWY-782
Synonyms: fatty acid desaturation; polyunsaturated glycolipid biosynthesis
Pathway class: Glycolipid Biosynthesis
Linked pathways: 1-18:2-2-18:2-monogalactosyldiacylglycerol -> galactolipid biosynthesis I; 1-16:0-2-18:2-digalactosyldiacylglycerol -> galactolipid biosynthesis I; 1-18:1-2-16:0-digalactosyldiacylglycerol -> galactolipid biosynthesis I; 1-18:2-2-18:2-digalactosyldiacylglycerol -> galactolipid biosynthesis I; 1-18:1-2-16:0-monogalactosyldiacylglycerol -> galactolipid biosynthesis I
Evidence in the reference record: computational

Summary (from the reference record of this pathway):
Fatty acids constitute a major component of plant membranes in the form of glycerolipids, mainly phosphoglycerolipids and glycosylglycerolipids. The majority of them have C16 or C18 carbon chains and are attached to the sn-1 and sn-2 positions of the glycerol backbone. In Arabidopsis, the major fatty acids are C16:0, C16:1, C16:2, C16:3, C18:1, C18:2, and C18:3. Unsaturated fatty acids are significant to membrane functions such as photosynthesis and cold tolerance. C16:3 and C18:3 together make up more than 90% of the fatty acid content of monogalactosyldiacylglycerol (MGDG), a major glycosylglycerolipid of leaf chloroplast membranes. C18:1 is desaturated from C18:0 in the form of stearoyl-ACP (oleate biosynthesis I (plants)) and is subsequently incorporated into glycerolipids. The rest of the unsaturated fatty acids, C16:1, C16:2, C16:3, C18:2 and C18:3, on the other hand, are desaturated from C16:0 or C18:1 after C16:0 and C18:1 are incorporated into glycerolipids. These latter desaturation processes are catalyzed by membrane-bound fatty acid desaturases, and occur in chloroplasts and ER. Fatty acid desaturation is best studied in Arabidopsis using desaturase mutants. The depicted glycosylglyceride desaturation pathway illustrates the biosynthesis of 18:3-16:3-MGDG and 18:3-18:3-DGDG, the two most abundant glycosylglycerolipid found in chloroplast membranes. It is noteworthy that desaturation occurs on both sn-1 and sn-2 acyl chains, and that the order of the desaturation steps on one chain versus the other is not known. Here, all the possible steps are presented.

Reactions in order:
1. 1-18:1-2-16:0-monogalactosyldiacylglycerol + dioxygen + 2 reduced ferredoxin [iron-sulfur] cluster + 2 H+ => 1-18:2-2-16:0-monogalactosyldiacylglycerol + 2 H2O + 2 oxidized ferredoxin [iron-sulfur] cluster (EC 1.14.19.23; RXN-8294)
   no enzyme is linked to this step in the database
2. 1-18:2-2-16:0-monogalactosyldiacylglycerol + dioxygen + 2 reduced ferredoxin [iron-sulfur] cluster + 2 H+ => 1-18:3-2-16:0-monogalactosyldiacylglycerol + 2 H2O + 2 oxidized ferredoxin [iron-sulfur] cluster (EC 1.14.19.35; RXN-8295)
   no enzyme is linked to this step in the database
3. 1-18:3-2-16:0-monogalactosyldiacylglycerol + dioxygen + 2 reduced ferredoxin [iron-sulfur] cluster + 2 H+ => 1-18:3-2-16:1-monogalactosyldiacylglycerol + 2 H2O + 2 oxidized ferredoxin [iron-sulfur] cluster (EC 1.14.19.42; RXN-8307)
   enzyme: 1-18:3-2-16:0-monogalactosyldiacylglycerol desaturase, encoded by Vocar.0012s0278, Vocar.0008s0189
4. 1-18:2-2-16:0-monogalactosyldiacylglycerol + dioxygen + 2 reduced ferredoxin [iron-sulfur] cluster + 2 H+ => 1-18:2-2-16:1-monogalactosyldiacylglycerol + 2 H2O + 2 oxidized ferredoxin [iron-sulfur] cluster (EC 1.14.19.42; RXN-8304)
   enzyme: 1-18:2-2-16:0-monogalactosyldiacylglycerol desaturase, encoded by Vocar.0012s0278, Vocar.0008s0189
   follows step 1
5. 1-18:1-2-16:0-monogalactosyldiacylglycerol + dioxygen + 2 reduced ferredoxin [iron-sulfur] cluster + 2 H+ => 1-18:1-2-16:1-monogalactosyldiacylglycerol + 2 H2O + 2 oxidized ferredoxin [iron-sulfur] cluster (EC 1.14.19.42; RXN-1728)
   enzyme: 1-18:1-2-16:0-monogalactosyldiacylglycerol desaturase, encoded by Vocar.0029s0188, Vocar.0012s0278, Vocar.0001s1408, Vocar.0008s0189
6. 1-18:1-2-16:1-monogalactosyldiacylglycerol + dioxygen + 2 reduced ferredoxin [iron-sulfur] cluster + 2 H+ => 1-18:2-2-16:1-monogalactosyldiacylglycerol + 2 H2O + 2 oxidized ferredoxin [iron-sulfur] cluster (EC 1.14.19.23; RXN-8296)
   enzyme: 1-18:1-2-16:1-monogalactosyldiacylglyceroldesaturase, encoded by Vocar.0029s0188, Vocar.0001s1408
7. 1-18:2-2-16:1-monogalactosyldiacylglycerol + dioxygen + 2 reduced ferredoxin [iron-sulfur] cluster + 2 H+ => 1-18:3-2-16:1-monogalactosyldiacylglycerol + 2 H2O + 2 oxidized ferredoxin [iron-sulfur] cluster (EC 1.14.19.35; RXN-8297)
   enzyme: 1-18:2-2-16:1-monogalactosyldiacylglycerol desaturase, encoded by Vocar.0029s0188, Vocar.0001s1408
   follows step 4
8. 1-18:3-2-16:1-monogalactosyldiacylglycerol + dioxygen + 2 reduced ferredoxin [iron-sulfur] cluster + 2 H+ => 1-18:3-2-16:2-monogalactosyldiacylglycerol + 2 H2O + 2 oxidized ferredoxin [iron-sulfur] cluster (EC 1.14.19.23; RXN-8308)
   enzyme: 1-18:3-2-16:1-monogalactosyldiacylglycerol desaturase, encoded by Vocar.0029s0188, Vocar.0001s1408
   follows step 3
9. 1-18:1-2-16:1-monogalactosyldiacylglycerol + dioxygen + 2 reduced ferredoxin [iron-sulfur] cluster + 2 H+ => 1-18:1-2-16:2-monogalactosyldiacylglycerol + 2 H2O + 2 oxidized ferredoxin [iron-sulfur] cluster (EC 1.14.19.23; RXN-8302)
   enzyme: 1-18:1-2-16:2-monogalactosyldiacylglycerol synthase, encoded by Vocar.0029s0188, Vocar.0001s1408
   follows step 5
10. 1-18:1-2-16:2-monogalactosyldiacylglycerol + dioxygen + 2 reduced ferredoxin [iron-sulfur] cluster + 2 H+ => 1-18:2-2-16:2-monogalactosyldiacylglycerol + 2 H2O + 2 oxidized ferredoxin [iron-sulfur] cluster (EC 1.14.19.23; RXN-8298)
   enzyme: 1-18:1-2-16:2-monogalactosyldiacylglycerol desaturase, encoded by Vocar.0029s0188, Vocar.0001s1408
11. 1-18:2-2-16:2-monogalactosyldiacylglycerol + dioxygen + 2 reduced ferredoxin [iron-sulfur] cluster + 2 H+ => 1-18:3-2-16:2-monogalactosyldiacylglycerol + 2 H2O + 2 oxidized ferredoxin [iron-sulfur] cluster (EC 1.14.19.35; RXN-8299)
   no enzyme is linked to this step in the database
12. 1-18:3-2-16:2-monogalactosyldiacylglycerol + dioxygen + 2 reduced ferredoxin [iron-sulfur] cluster + 2 H+ => 1-18:3-2-16:3-monogalactosyldiacylglycerol + 2 H2O + 2 oxidized ferredoxin [iron-sulfur] cluster (EC 1.14.19.35; RXN-8309)
   no enzyme is linked to this step in the database
   follows step 8
13. 1-18:1-2-16:2-monogalactosyldiacylglycerol + dioxygen + 2 reduced ferredoxin [iron-sulfur] cluster + 2 H+ => 1-18:1-2-16:3-monogalactosyldiacylglycerol + 2 H2O + 2 oxidized ferredoxin [iron-sulfur] cluster (EC 1.14.19.35; RXN-8303)
   enzyme: 1-18:1-2-16:2-monogalactosyldiacylglycerol desaturase, encoded by Vocar.0029s0188, Vocar.0001s1408
   follows step 9
14. 1-18:1-2-16:3-monogalactosyldiacylglycerol + dioxygen + 2 reduced ferredoxin [iron-sulfur] cluster + 2 H+ => 1-18:2-2-16:3-monogalactosyldiacylglycerol + 2 H2O + 2 oxidized ferredoxin [iron-sulfur] cluster (EC 1.14.19.23; RXN-8300)
   enzyme: 1-18:1-2-16:3-monogalactosyldiacylglycerol desaturase, encoded by Vocar.0029s0188, Vocar.0001s1408
15. 1-18:2-2-16:1-monogalactosyldiacylglycerol + dioxygen + 2 reduced ferredoxin [iron-sulfur] cluster + 2 H+ => 1-18:2-2-16:2-monogalactosyldiacylglycerol + 2 H2O + 2 oxidized ferredoxin [iron-sulfur] cluster (EC 1.14.19.23; RXN-8305)
   enzyme: 1-18:2-2-16:1-monogalactosyldiacylglycerol desaturase, encoded by Vocar.0029s0188, Vocar.0001s1408
   follows step 4
16. 1-18:2-2-16:2-monogalactosyldiacylglycerol + dioxygen + 2 reduced ferredoxin [iron-sulfur] cluster + 2 H+ => 1-18:2-2-16:3-monogalactosyldiacylglycerol + 2 H2O + 2 oxidized ferredoxin [iron-sulfur] cluster (EC 1.14.19.35; RXN-8306)
   no enzyme is linked to this step in the database
   follows step 10
17. 1-18:2-2-16:3-monogalactosyldiacylglycerol + dioxygen + 2 reduced ferredoxin [iron-sulfur] cluster + 2 H+ => 1-18:3-2-16:3-monogalactosyldiacylglycerol + 2 H2O + 2 oxidized ferredoxin [iron-sulfur] cluster (EC 1.14.19.35; RXN-8301)
   no enzyme is linked to this step in the database
   follows step 14
18. 1-18:2-2-18:2-monogalactosyldiacylglycerol + dioxygen + 2 reduced ferredoxin [iron-sulfur] cluster + 2 H+ => 1-18:3-2-18:2-monogalactosyldiacylglycerol + 2 H2O + 2 oxidized ferredoxin [iron-sulfur] cluster (EC 1.14.19.35; RXN-8366)
   no enzyme is linked to this step in the database
19. 1-18:3-2-18:2-monogalactosyldiacylglycerol + dioxygen + 2 reduced ferredoxin [iron-sulfur] cluster + 2 H+ => 1-18:3-2-18:3-monogalactosyldiacylglycerol + 2 H2O + 2 oxidized ferredoxin [iron-sulfur] cluster (EC 1.14.99.35; RXN-8369)
   no enzyme is linked to this step in the database
20. 1-18:2-2-18:2-monogalactosyldiacylglycerol + dioxygen + 2 reduced ferredoxin [iron-sulfur] cluster + 2 H+ => 1-18:2-2-18:3-monogalactosyldiacylglycerol + 2 H2O + 2 oxidized ferredoxin [iron-sulfur] cluster (EC 1.14.19.35; RXN-8367)
   no enzyme is linked to this step in the database
21. 1-18:2-2-18:3-monogalactosyldiacylglycerol + dioxygen + 2 reduced ferredoxin [iron-sulfur] cluster + 2 H+ => 1-18:3-2-18:3-monogalactosyldiacylglycerol + 2 H2O + 2 oxidized ferredoxin [iron-sulfur] cluster (EC 1.14.19.35; RXN-8368)
   no enzyme is linked to this step in the database
22. 1-18:1-2-16:0-digalactosyldiacylglycerol + dioxygen + 2 reduced ferredoxin [iron-sulfur] cluster + 2 H+ => 1-18:2-2-16:0-digalactosyldiacylglycerol + 2 H2O + 2 oxidized ferredoxin [iron-sulfur] cluster (EC 1.14.19.23; RXN-8363)
   enzyme: 1-18:1-2-16:0-digalactosyldiacylglycerol desaturase, encoded by Vocar.0029s0188, Vocar.0001s1408
23. 1-18:2-2-16:0-digalactosyldiacylglycerol + dioxygen + a reduced two electron carrier => 1-18:3-2-16:0-digalactosyldiacylglycerol + 2 H2O + an oxidized electron carrier (EC 1.14.19.35; RXN-8364)
   no enzyme is linked to this step in the database
24. 1-18:2-2-18:2-digalactosyldiacylglycerol + dioxygen + 2 reduced ferredoxin [iron-sulfur] cluster + 2 H+ => 1-18:2-2-18:3-digalactosyldiacylglycerol + 2 H2O + 2 oxidized ferredoxin [iron-sulfur] cluster (EC 1.14.19.35; RXN-8313)
   no enzyme is linked to this step in the database
25. 1-18:2-2-18:3-digalactosyldiacylglycerol + dioxygen + 2 reduced ferredoxin [iron-sulfur] cluster + 2 H+ => 1-18:3-2-18:3-digalactosyldiacylglycerol + 2 H2O + 2 oxidized ferredoxin [iron-sulfur] cluster (EC 1.14.19.35; RXN-8314)
   no enzyme is linked to this step in the database
26. 1-18:2-2-18:2-digalactosyldiacylglycerol + dioxygen + 2 reduced ferredoxin [iron-sulfur] cluster + 2 H+ => 1-18:3-2-18:2-digalactosyldiacylglycerol + 2 H2O + 2 oxidized ferredoxin [iron-sulfur] cluster (EC 1.14.19.35; RXN-8310)
   no enzyme is linked to this step in the database
27. 1-18:3-2-18:2-digalactosyldiacylglycerol + dioxygen + 2 reduced ferredoxin [iron-sulfur] cluster + 2 H+ => 1-18:3-2-18:3-digalactosyldiacylglycerol + 2 H2O + 2 oxidized ferredoxin [iron-sulfur] cluster (EC 1.14.19.35; RXN-8311)
   no enzyme is linked to this step in the database
28. 1-16:0-2-18:2-digalactosyldiacylglycerol + dioxygen + 2 reduced ferredoxin [iron-sulfur] cluster + 2 H+ => 1-16:0-2-18:3-digalactosyldiacylglycerol + 2 H2O + 2 oxidized ferredoxin [iron-sulfur] cluster (EC 1.14.19.35; RXN-8365)
   no enzyme is linked to this step in the database

Genes (4): Vocar.0012s0278, Vocar.0008s0189, Vocar.0029s0188, Vocar.0001s1408
